Organism: Puccinia striiformis. Proteins placed by automatic annotation (unreviewed entries).

Member: 2-(3-amino-3-carboxypropyl)histidine synthase (EC 2.5.1.108). Genes: PSTT_13120 (A0A2S4UTC2), PSHT_10480 (A0A2S4V9E7)
  L-histidyl-[translation elongation factor 2] + S-adenosyl-L-methionine = 2-[(3S)-amino-3-carboxypropyl]-L-histidyl-[translation elongation factor 2] + S-methyl-5'-thioadenosine + H(+) [RHEA:36783]
Member: diphthine methyl ester synthase (EC 2.1.1.314). Genes: PSTT_11208 (A0A2S4V181), PSHT_10183 (A0A2S4VBH6)
  2-[(3S)-amino-3-carboxypropyl]-L-histidyl-[translation elongation factor 2] + 4 S-adenosyl-L-methionine = diphthine methyl ester-[translation elongation factor 2] + 4 S-adenosyl-L-homocysteine + 3 H(+) [RHEA:42652]
Member. Genes: PSTT_11231 (A0A2S4V198), PSHT_11680 (A0A2S4V1H6)
  [3Fe-4S](1+)-[protein] + Fe(2+)-[Dph3] = [3Fe-4S](0)-[protein] + Fe(3+)-[Dph3] [RHEA:71235]
  2 [3Fe-4S](0)-[protein] + 2 Fe(2+)-[Dph3] + NADH = 2 [4Fe-4S](1+)-[protein] + 2 [Dph3] + NAD(+) + H(+) [RHEA:71239]
Other members. Genes: PSTT_14801 (A0A2S4UKK2), PSTT_03982 (A0A2S4VUA3), PSTT_02293 (A0A2S4W0E0), PSHT_01670 (A0A2S4WJX7)

Pathway: peptidyl-diphthamide biosynthesis (protein modification) in Puccinia striiformis.
